# Nitrogen metabolism - Micromonospora chalcea
KEGG pathway mchl00910
Organism: Micromonospora chalcea (Prokaryotes > Bacteria > Actinomycetota > Micromonospora)
Projected from a reference pathway through KEGG orthologs, so not all of it need apply to this organism.
Class: Metabolism > Energy metabolism

Dissimilatory nitrate reduction, nitrate => ammonia (module M00530, complete in this genome):
(1) Nitrate => Nitrite. Nitrite + Acceptor + H2O <=> Nitrate + Reduced acceptor (R00798, EC 1.7.99.-). Catalysed by assimilatory nitrate reductase electron transfer subunit: PVK74_17495; nitrate reductase / nitrite oxidoreductase, alpha subunit: PVK74_30815; nitrate reductase / nitrite oxidoreductase, beta subunit: narH (PVK74_30810); assimilatory nitrate reductase catalytic subunit: PVK74_17490; nitrate reductase gamma subunit: narI (PVK74_30800). Alternatively: Nitrate + Hydroquinone <=> Nitrite + Quinone + H2O (R09497, EC 1.7.5.1). Catalysed by nitrate reductase / nitrite oxidoreductase, alpha subunit: PVK74_30815; nitrate reductase / nitrite oxidoreductase, beta subunit: narH; nitrate reductase gamma subunit: narI.
(2) Nitrite => Ammonia. Ammonia + 3 NAD+ + 2 H2O <=> Nitrite + 3 NADH + 3 H+ (R00787, EC 1.7.1.15). Catalysed by nitrite reductase (NADH) large subunit: nirB (PVK74_17500); nitrite reductase (NADH) small subunit: nirD (PVK74_17505).

Denitrification, nitrate => nitrogen (module M00529, partly present):
(1) Nitrate <=> Nitrite. Reaction R00798 (PVK74_17495, PVK74_30815, narH, PVK74_17490, narI), as in step 1 of module M00530.
(2) Nitrite => Nitric oxide. Nitric oxide + H2O + Ferricytochrome c <=> Nitrite + Ferrocytochrome c + H+ (R00783, EC 1.7.2.1). Catalysed by nitrite reductase (NO-forming): PVK74_30850. Alternatively: Nitric oxide + H2O + Oxidized azurin <=> Nitrite + Reduced azurin + H+ (R00785, EC 1.7.2.1). Catalysed by nitrite reductase (NO-forming): PVK74_30850.
(3) Nitric oxide => Nitrous oxide. Reaction R00294. No gene is listed for this step.
(4) Nitrous oxide => Nitrogen. Reaction R02804. No gene is listed for this step.

Further reactions:
* Ammonia => L-Glutamine. ATP + L-Glutamate + Ammonia <=> ADP + Orthophosphate + L-Glutamine (R00253, EC 6.3.1.2). Catalysed by glutamine synthetase: glnA (PVK74_03705), glnA (PVK74_13235), glnA (PVK74_13300), PVK74_28465.
* L-Glutamate <=> Ammonia. L-Glutamate + NAD+ + H2O <=> 2-Oxoglutarate + Ammonia + NADH + H+ (R00243, EC 1.4.1.2). Catalysed by glutamate dehydrogenase: PVK74_15605.
* L-Glutamate <=> Ammonia. L-Glutamate + NADP+ + H2O <=> 2-Oxoglutarate + Ammonia + NADPH + H+ (R00248, EC 1.4.1.13, 1.4.1.4). Catalysed by glutamate dehydrogenase (NADP+): gdhA (PVK74_04270); glutamate synthase (NADPH) large chain: gltB (PVK74_12190); glutamate synthase (NADPH) small chain: PVK74_12185.
* L-Glutamine => L-Glutamate. 2 L-Glutamate + NADP+ <=> L-Glutamine + 2-Oxoglutarate + NADPH + H+ (R00114, EC 1.4.1.13). Catalysed by glutamate synthase (NADPH) large chain: gltB; glutamate synthase (NADPH) small chain: PVK74_12185.
* CO2 => HCO3-. HCO3- + H+ <=> CO2 + H2O (R10092, EC 4.2.1.1). Catalysed by carbonic anhydrase: PVK74_23925.
* 2-Nitropropane => Nitrite. Ethylnitronate + Oxygen + Reduced FMN <=> Acetaldehyde + Nitrite + FMN + H2O (R00025, EC 1.13.12.16). Catalysed by nitronate monooxygenase: PVK74_09580.
* Formamide => Ammonia + Formate. Formamide + H2O <=> Formate + Ammonia (R00524, EC 3.5.1.49). Catalysed by formamidase: PVK74_00200.

Other genes on the map:
* PVK74_17460: NarK/NasA family nitrate transporter [K02575]
* PVK74_30790: MFS transporter [K02575]

Modules complete in this genome:
* Dissimilatory nitrate reduction, nitrate => ammonia (M00530)
